Organism: Rhizobium altiplani. Proteins placed by automatic annotation (unreviewed entries).

Sub-pathway: pyridoxal 5'-phosphate from pyridoxine 5'-phosphate
Step 1 of 1: pyridoxal 5'-phosphate synthase (EC 1.4.3.5). Genes: pdxH (AS026_04435, A0A109JQ04)
  pyridoxine 5'-phosphate + O2 = pyridoxal 5'-phosphate + H2O2 [RHEA:15149]
  pyridoxamine 5'-phosphate + O2 + H2O = pyridoxal 5'-phosphate + H2O2 + NH4(+) [RHEA:15817]

Pathway: pyridoxal 5'-phosphate salvage (cofactor metabolism) in Rhizobium altiplani.
